Pentose and glucuronate interconversion in Brachyspira pilosicoli 95/1000

Class: Carbohydrate metabolism. Proteins placed by automatic annotation (unreviewed entries).

Member: glucuronate isomerase (EC 5.3.1.12). Genes: uxaC (BP951000_0480, D8IBG0)
  D-glucuronate = D-fructuronate [RHEA:13049]
  aldehydo-D-galacturonate = keto-D-tagaturonate [RHEA:27702]
Member: mannonate dehydratase (EC 4.2.1.8). Genes: uxuA (BP951000_0481, D8IBG1)
  D-mannonate = 2-dehydro-3-deoxy-D-gluconate + H2O [RHEA:20097]
